Tnk2
Organism: Rattus norvegicus (translated from human by orthology)
Modification: phosphorylation
Protein name: Activated CDC42 kinase 1

Substrates and sites (the sources may list a subunit or partner of the modifying enzyme):
- Stat3: Tyr705 [SIGNOR; PMID 28739485]
- Tnk2: Tyr284 [SIGNOR; PMID 14506255, 16472662]
- Wasl: Ser239 [PhosphoSite]; Tyr253 [PhosphoSite]